# Cell cycle organisation > DNA replication > initiation > GINS DNA replication fork maintenance complex > component PSF1

Organism: Helianthus annuus
Source: MapMan bin assignment (PLAZA 5.0)

Genes assigned to this bin (1):
- HanXRQChr15g0463891

Identifier: 13.2.2.5.1
Parent bin: Cell cycle organisation > DNA replication > initiation > GINS DNA replication fork maintenance complex
